Dimethylallyl diphosphate biosynthesis in Pedobacter cryotolerans

Class: Isoprenoid biosynthesis. Proteins placed by automatic annotation (unreviewed entries).

Sub-pathway: dimethylallyl diphosphate from (2E)-4-hydroxy-3-methylbutenyl diphosphate
Step 1 of 1: 4-hydroxy-3-methylbut-2-enyl diphosphate reductase (EC 1.17.7.4). Genes: ispH (FA045_15630, A0A4U1BYA6)
  dimethylallyl diphosphate + 2 oxidized [2Fe-2S]-[ferredoxin] + H2O = (2E)-4-hydroxy-3-methylbut-2-enyl diphosphate + 2 reduced [2Fe-2S]-[ferredoxin] + 2 H(+) [RHEA:24825]
  isopentenyl diphosphate + 2 oxidized [2Fe-2S]-[ferredoxin] + H2O = (2E)-4-hydroxy-3-methylbut-2-enyl diphosphate + 2 reduced [2Fe-2S]-[ferredoxin] + 2 H(+) [RHEA:24488]

Not placed at a step:
Other members. Genes: FA045_17170 (A0A4U1BW76)
